16bestgem Desmarestia herbacea MALE: genome-scale metabolic model of Desmarestia herbacea (continued)
- ceramide degradation: 2, 4
- farnesylcysteine salvage pathway: 2, 2
- cholesterol biosynthesis III (via desmosterol): 2, 4
- spermine and spermidine degradation I: 2, 7
- globo-series glycosphingolipids biosynthesis: 2, 2
- ganglio-series glycosphingolipids biosynthesis: 2, 2
- L-ascorbate degradation II (bacterial, aerobic): 2, 4
- thiamine diphosphate biosynthesis III (Staphylococcus): 2, 5
- long chain fatty acid ester synthesis (engineered): 2, 29
- lipoate biosynthesis and incorporation III (Bacillus): 2, 15
- nicotine degradation I (pyridine pathway): 2, 7
- jasmonic acid biosynthesis: 2, 5
- pinolenate and coniferonate biosynthesis: 2, 1
- L-phenylalanine degradation V: 2, 3
- ethylene biosynthesis II (microbes): 2, 2
- 5'-deoxyadenosine degradation I: 2, 3
- [2Fe-2S] iron-sulfur cluster biosynthesis: 2, 7
- 7-(3-amino-3-carboxypropyl)-wyosine biosynthesis: 2, 2
- wybutosine biosynthesis: 2, 1
- N6-L-threonylcarbamoyladenosine37-modified tRNA biosynthesis: 2, 4
- L-ascorbate biosynthesis V (euglena, D-galacturonate pathway): 2, 3
- phospholipid remodeling (phosphatidate, yeast): 2, 31
- L-threonine degradation I: 2, 3
- L-methionine degradation II: 2, 3
- felinine and 3-methyl-3-sulfanylbutan-1-ol biosynthesis: 2, 3
- L-serine degradation: 2, 3
- D-serine degradation: 2, 3
- L-cysteine degradation II: 2, 3
- L-tryptophan degradation II (via pyruvate): 2, 3
- sphingolipid biosynthesis (mammals): 2, 4
- sphingomyelin metabolism: 2, 4
- gliotoxin biosynthesis: 2, 13
- starch degradation I: 2, 5
- biosynthesis of Lewis epitopes (H. pylori): 2, 1
- nitrate reduction X (dissimilatory, periplasmic): 2, 15
- protein SAMPylation and SAMP-mediated thiolation: 2, 4
- protein NEDDylation: 2, 4
- adenosylcobalamin salvage from cobalamin: 2, 0
- ophthalmate biosynthesis: 2, 4
- bryostatin biosynthesis: 2, 1
- pederin biosynthesis: 2, 1
- mitochondrial L-carnitine shuttle: 2, 3
- lipid A-core biosynthesis (P. gingivalis): 2, 1
- dZTP biosynthesis: 2, 7
- (3R)-N-[(2S)-1-hydroxy-6-[(3R)-3-isocyanobutanamido]hexan-2-yl]-3-isocyanobutanamide biosynthesis: 2, 1
- tRNA-uridine 2-thiolation and selenation (bacteria): 2, 9
- propanoyl-CoA degradation II: 2, 5
- bacteriochlorophyll a biosynthesis: 2, 3
- chlorophyll a biosynthesis I: 2, 3
- chlorophyll a biosynthesis II: 2, 4
- acrylate degradation: 2, 5
- trehalose biosynthesis II: 2, 12
- chlorophyll cycle: 2, 1
- VTC2 cycle: 2, 5
- extended VTC2 cycle: 2, 5
- capsanthin and capsorubin biosynthesis: 2, 2
- molybdenum cofactor biosynthesis: 2, 4
- 9-lipoxygenase and 9-allene oxide synthase pathway: 2, 1
- chlorosalicylate degradation: 2, 4
- queuosine biosynthesis: 2, 12
- lipoate biosynthesis and incorporation II: 2, 13
- cyanate degradation: 2, 7
- theophylline degradation: 2, 2
- lipoate biosynthesis and incorporation I: 2, 15
- delta-carotene biosynthesis: 2, 1
- beta-carotene biosynthesis: 2, 1
- isorenieratene biosynthesis I (actinobacteria): 2, 1
- ergosterol biosynthesis I: 2, 4
- salidroside biosynthesis: 2, 13
- betaxanthin biosynthesis: 2, 7
- spermidine biosynthesis I: 2, 8
- spermine biosynthesis: 2, 7
- assimilatory sulfate reduction II: 2, 7
- thiamine salvage II: 2, 3
- thiamine diphosphate biosynthesis IV (eukaryotes): 2, 5
- trehalose biosynthesis I: 2, 12
- L-malate degradation II: 1, 4
- L-carnitine degradation III: 1, 4
- gamma-butyrobetaine degradation: 1, 3
- oleate biosynthesis II (animals and fungi): 1, 4
- crepenynate biosynthesis: 1, 2
- 2,4-dinitrotoluene degradation: 1, 3
- pyruvate fermentation to opines: 1, 1
- 1,3-beta-D-glucan biosynthesis: 1, 4
- mRNA capping II: 1, 2
- cyclopropane fatty acid (CFA) biosynthesis: 1, 1
- aucuparin biosynthesis: 1, 2
- phosphatidylcholine biosynthesis VII: 1, 9
- wax esters biosynthesis I: 1, 14
- phytochelatins biosynthesis: 1, 1
- complex N-linked glycan biosynthesis (plants): 1, 2
- chondroitin biosynthesis: 1, 2
- protein N-glycosylation processing of proteins targeted for retention in cellular organelles (cis-Golgi, yeast): 1, 3
- protein N-glycosylation processing of mannoproteins (cis-Golgi, yeast): 1, 3
- homogalacturonan biosynthesis: 1, 1
- neurosporene biosynthesis: 1, 2
- lycopadiene biosynthesis: 1, 2
- 2-aminoethylphosphonate degradation I: 1, 1
- 2-aminoethylphosphonate biosynthesis: 1, 1
- 2-aminoethylphosphonate degradation II: 1, 1
- L-homophenylalanine biosynthesis: 1, 2
- NAD biosynthesis III (from nicotinamide): 1, 2
- NAD salvage pathway IV (from nicotinamide riboside): 1, 2
- alpha-dystroglycan glycosylation: 1, 1
- phosphatidylinositol biosynthesis II (eukaryotes): 1, 2
- quinate degradation II: 1, 3
- quinate degradation I: 1, 3
- gallate biosynthesis: 1, 3
- tRNA splicing II: 1, 8
- 2-deoxy-D-glucose 6-phosphate degradation: 1, 3
- protein N-glycosylation processing phase (yeast): 1, 3
- chitin degradation II (Vibrio): 1, 7
- chitin degradation III (Serratia): 1, 7
- cellulose and hemicellulose degradation (cellulolosome): 1, 1
- nicotinate degradation III: 1, 7
- 2-aminophenol degradation: 1, 3
- 2-amino-3-carboxymuconate semialdehyde degradation to 2-hydroxypentadienoate: 1, 3
- roxarsone degradation I: 1, 4
- arsenate detoxification II: 1, 4
- arsenate detoxification III (mycothiol): 1, 4
- curcuminoid biosynthesis: 1, 1
- 4-coumarate degradation (aerobic): 1, 1
- 6-gingerol analog biosynthesis (engineered): 1, 1
- umbelliferone biosynthesis: 1, 1
- avenanthramide biosynthesis: 1, 1
- 4-coumarate degradation (anaerobic): 1, 1
- phaselate biosynthesis: 1, 1
- 4-hydroxybenzoate biosynthesis III (plants): 1, 1
- aminopropanol phosphate biosynthesis I: 1, 1
- 4-hydroxy-4-methyl-L-glutamate biosynthesis: 1, 1
- alginate degradation: 1, 3
- ent-kaurene biosynthesis I: 1, 1
- L-methionine salvage cycle II (plants): 1, 1
- S-methyl-5'-thioadenosine degradation II: 1, 1
- PWY-8140: 1, 3
- vancomycin resistance II: 1, 3
- S-methyl-5-thio-alpha-D-ribose 1-phosphate degradation III: 1, 2
- S-methyl-5-thio-alpha-D-ribose 1-phosphate degradation II: 1, 2
- patulin biosynthesis: 1, 1
- 8-amino-7-oxononanoate biosynthesis III: 1, 3
- PWY-8328: 1, 4
- cis-genanyl-CoA degradation: 1, 4
- acetate conversion to acetyl-CoA: 1, 4
- pyruvate fermentation to (R)-acetoin II: 1, 4
- isopropanol biosynthesis (engineered): 1, 9
- polyhydroxybutanoate biosynthesis: 1, 9
- pyruvate fermentation to acetone: 1, 9
- ketolysis: 1, 9
- acetoacetate degradation (to acetyl CoA): 1, 9
- jadomycin biosynthesis: 1, 5
- fatty acid biosynthesis initiation (type I): 1, 5
- orcinol degradation: 1, 1
- phosphate acquisition: 1, 23
- alkane biosynthesis I: 1, 1
- 4-aminobenzoate biosynthesis II: 1, 1
- purine deoxyribonucleosides degradation I: 1, 7
- purine deoxyribonucleosides degradation II: 1, 7
- adenine and adenosine salvage III: 1, 7
- adenine and adenosine salvage V: 1, 7
- adenine and adenosine salvage VI: 1, 1
- autoinducer AI-2 biosynthesis I: 1, 1
- autoinducer AI-2 biosynthesis II (Vibrio): 1, 1
- adenine salvage: 1, 1
- adenine and adenosine salvage II: 1, 1
- adenine and adenosine salvage I: 1, 1
- glycine biosynthesis III: 1, 4
- L-alanine degradation III: 1, 3
- L-alanine biosynthesis II: 1, 3
- PWY-8189: 1, 3
- acetaldehyde biosynthesis I: 1, 11
- pyruvate fermentation to ethanol I: 1, 11
- pyruvate fermentation to ethanol III: 1, 11
- ethanol degradation I: 1, 11
- pyruvate fermentation to ethanol II: 1, 11
- octane oxidation: 1, 1
- allantoin degradation to ureidoglycolate I (urea producing): 1, 2
- melibiose degradation: 1, 3
- L-threonine degradation III (to methylglyoxal): 1, 4
- 4-hydroxy-2(1H)-quinolone biosynthesis: 1, 3
- acridone alkaloid biosynthesis: 1, 3
- arginine dependent acid resistance: 1, 1
- hydroxycinnamic acid serotonin amides biosynthesis: 1, 6
- secologanin and strictosidine biosynthesis: 1, 6
- beta-carboline biosynthesis: 1, 6
- L-asparagine biosynthesis II: 1, 1
- L-asparagine biosynthesis I: 1, 9
- L-glutamate degradation II: 1, 7
- L-aspartate biosynthesis: 1, 7
- L-aspartate degradation I: 1, 7
- superpathway of L-aspartate and L-asparagine biosynthesis: 1, 2
- L-asparagine degradation I: 1, 2
- acetyl-CoA biosynthesis III (from citrate): 1, 1
- ATP biosynthesis: 1, 29
- choline degradation I: 1, 2
- glycine betaine biosynthesis III (plants): 1, 2
- choline degradation IV: 1, 2
- glycine betaine biosynthesis I (Gram-negative bacteria): 1, 2
- glycine betaine biosynthesis II (Gram-positive bacteria): 1, 2
- L-isoleucine degradation II: 1, 3
- PWY-8184: 1, 3
- L-leucine degradation IV (Stickland reaction): 1, 3
- L-leucine degradation V (oxidative Stickland reaction): 1, 3
- L-leucine degradation III: 1, 3
- L-valine degradation III (oxidative Stickland reaction): 1, 3
- L-valine degradation II: 1, 3
- L-alanine biosynthesis I: 1, 3
- 3-chlorocatechol degradation II (ortho): 1, 5
- 4-chlorocatechol degradation: 1, 5
- carnosine biosynthesis: 1, 3
- methanol oxidation to formaldehyde IV: 1, 7
- CDP-diacylglycerol biosynthesis II: 1, 8
- CDP-diacylglycerol biosynthesis III: 1, 8
- cellulose biosynthesis: 1, 9
- bacilysin biosynthesis: 1, 1
- salinosporamide A biosynthesis: 1, 1
- citrate degradation: 1, 1
- creatine-phosphate biosynthesis: 1, 3
- PWY-8028: 1, 1
- mangrove triterpenoid biosynthesis: 1, 1
- L-cysteine degradation I: 1, 2
- pyrimidine ribonucleosides salvage III: 1, 2
- pyrimidine nucleobases salvage II: 1, 2
- pyrimidine ribonucleosides salvage II: 1, 2
- arsenite oxidation I (respiratory): 1, 4
- arsenite to oxygen electron transfer (via azurin): 1, 4
- 2'-deoxy-alpha-D-ribose 1-phosphate degradation: 1, 1
- D-arabinose degradation II: 1, 2
- D-arabinose degradation V: 1, 2
- D-galactonate degradation: 1, 1
- L-glucose degradation: 1, 1
- hypusine biosynthesis: 1, 3
- biotin biosynthesis from 8-amino-7-oxononanoate II: 1, 4
- 1,4-dichlorobenzene degradation: 1, 5
- vancomycin resistance I: 1, 5
- PWY-8274: 1, 5
- dTDP-L-olivose biosynthesis: 1, 5
- dTDP-D-beta-fucofuranose biosynthesis: 1, 5
- dTDP-D-ravidosamine and dTDP-4-acetyl-D-ravidosamine biosynthesis: 1, 5
- dTDP-3-acetamido-3,6-dideoxy-alpha-D-glucose biosynthesis: 1, 5
- dTDP-3-acetamido-alpha-D-fucose biosynthesis: 1, 5
- dTDP-N-acetylthomosamine biosynthesis: 1, 5
- dTDP-D-desosamine biosynthesis: 1, 5
- dTDP-D-olivose, dTDP-D-oliose and dTDP-D-mycarose biosynthesis: 1, 5
- dTDP-L-megosamine biosynthesis: 1, 5
- dTDP-6-deoxy-alpha-D-allose biosynthesis: 1, 5
- dTDP-D-forosamine biosynthesis: 1, 5
- dTDP-alpha-D-mycaminose biosynthesis: 1, 5
- dTDP-beta-L-digitoxose biosynthesis: 1, 5
- dTDP-L-mycarose biosynthesis: 1, 5
- dTDP-beta-L-4-epi-vancosamine biosynthesis: 1, 5
- dTDP-N-acetylviosamine biosynthesis: 1, 5
- pyrimidine deoxyribonucleotides dephosphorylation: 1, 24
- fatty acid beta-oxidation III (unsaturated, odd number): 1, 2
- unsaturated, even numbered fatty acid beta-oxidation: 1, 11
- estradiol biosynthesis I (via estrone): 1, 4
- fusicoccin A biosynthesis: 1, 8
- ophiobolin F biosynthesis: 1, 8
- geranylgeranyl diphosphate biosynthesis: 1, 8
- brassicicene C biosynthesis: 1, 8
- paspaline biosynthesis: 1, 8
- plaunotol biosynthesis: 1, 8
- nitrate reduction VI (assimilatory): 1, 1
- sucrose degradation I (sucrose phosphotransferase): 1, 4
- sucrose degradation VII (sucrose 3-dehydrogenase): 1, 4
- GDP-L-colitose biosynthesis: 1, 2
- GDP-D-perosamine biosynthesis: 1, 2
- GDP-mycosamine biosynthesis: 1, 2
- GDP-L-fucose biosynthesis I (from GDP-D-mannose): 1, 2
- GDP-N-formyl-alpha-D-perosamine biosynthesis: 1, 2
- PWY-8225: 1, 2
- trehalose degradation IV: 1, 6
- trehalose degradation I (low osmolarity): 1, 6
- sorbitol biosynthesis II: 1, 6
- glucose degradation (oxidative): 1, 6
- L-ascorbate biosynthesis VI (engineered pathway): 1, 6
- L-glutamate degradation X: 1, 2
- L-glutamate biosynthesis II: 1, 2
- L-glutamate degradation I: 1, 2
- ethene biosynthesis IV (engineered): 1, 2
- 4-aminobutanoate degradation V: 1, 2
- L-glutamate biosynthesis V: 1, 4
- L-glutamate biosynthesis IV: 1, 4
- L-glutamine degradation II: 1, 4
- L-aspartate degradation III (anaerobic): 1, 5
- ammonia assimilation cycle III: 1, 5
- L-aspartate degradation II (aerobic): 1, 5
- L-glutamine biosynthesis I: 1, 5
- homoglutathione biosynthesis: 1, 2
- ergothioneine biosynthesis I (bacteria): 1, 2
- L-glutamate biosynthesis III: 1, 2
- glycerol degradation II: 1, 1
- cylindrospermopsin biosynthesis: 1, 1
- guadinomine B biosynthesis: 1, 1
- glycolate and glyoxylate degradation I: 1, 1
- glycolate and glyoxylate degradation III: 1, 1
- glycine biosynthesis I: 1, 3
- geranyl diphosphate biosynthesis: 1, 28
- viridicatumtoxin biosynthesis: 1, 28
- linalool biosynthesis I: 1, 28
- ipsdienol biosynthesis: 1, 28
- (3S)-linalool biosynthesis: 1, 28
- (3R)-linalool biosynthesis: 1, 28
- preQ0 biosynthesis: 1, 1
- tetrahydromonapterin biosynthesis: 1, 1
- L-arginine degradation X (arginine monooxygenase pathway): 1, 3
- 6-hydroxymethyl-dihydropterin diphosphate biosynthesis V (Pyrococcus): 1, 1
- heme a biosynthesis: 1, 1
- histamine biosynthesis: 1, 2
- cytochrome c biogenesis (system III type): 1, 2
- cytochrome c biogenesis (system II type): 1, 2
- coenzyme B biosynthesis: 1, 3
- dhurrin degradation: 1, 1
- mevalonate degradation: 1, 2
- L-serine biosynthesis II: 1, 4
- 2,3-dihydroxybenzoate biosynthesis: 1, 3
- salicylate biosynthesis I: 1, 3
- salicylate biosynthesis II: 1, 3
- 3,6-anhydro-alpha-L-galactopyranose degradation: 1, 1
- 4-deoxy-L-threo-hex-4-enopyranuronate degradation: 1, 1
- Entner-Doudoroff shunt: 1, 1
- D-glucosaminate degradation: 1, 1
- D-galacturonate degradation I: 1, 1
- D-fructuronate degradation: 1, 1
- CMP-legionaminate biosynthesis I: 1, 5
- methylglyoxal degradation V: 1, 2
- L-arabinose degradation II: 1, 3
- lanosterol biosynthesis: 1, 1
- divinyl ether biosynthesis II: 1, 4
- fatty acid biosynthesis (plant mitochondria): 1, 1
- mupirocin biosynthesis: 1, 1
- tetracenomycin C biosynthesis: 1, 3
- D-mannose degradation I: 1, 6
- mannitol degradation II: 1, 6
- mannitol biosynthesis: 1, 6
- PWY3O-1743: 1, 6
- L-cysteine degradation III: 1, 4
- phenylmercury acetate degradation: 1, 1
- conversion of succinate to propanoate: 1, 12
- S-methyl-5'-thioadenosine degradation IV: 1, 1
- S-methyl-L-methionine cycle: 1, 3
- di-myo-inositol phosphate biosynthesis: 1, 3
- myo-inositol degradation II: 1, 5
- PWY-8148: 1, 10
- NADH to cytochrome bo oxidase electron transfer I: 1, 35
- NADH to cytochrome bd oxidase electron transfer I: 1, 35
- menaquinol-4 biosynthesis II: 1, 13
- N-acetylneuraminate and N-acetylmannosamine degradation I: 1, 1
- aromatic polyketides biosynthesis: 1, 2
- nitrifier denitrification: 1, 2
- ammonia oxidation II (anaerobic): 1, 2
- nitrate reduction VII (denitrification): 1, 2
- nitrite-dependent anaerobic methane oxidation: 1, 2
- L-ornithine degradation II (Stickland reaction): 1, 2
- L-proline biosynthesis II (from arginine): 1, 1
- L-ornithine degradation I (L-proline biosynthesis): 1, 1
- oxalate degradation VI: 1, 1
- chloramphenicol biosynthesis: 1, 2
- phosphopantothenate biosynthesis II: 1, 3
- superpathway of coenzyme A biosynthesis III (mammals): 1, 3
- D-sorbitol biosynthesis I: 1, 4
- sucrose biosynthesis III: 1, 4
- chitin derivatives degradation: 1, 3
- gallate degradation III (anaerobic): 1, 2
- acetate and ATP formation from acetyl-CoA I: 1, 2
- pyruvate fermentation to acetate IV: 1, 2
- sulfolactate degradation II: 1, 2
- methanogenesis from acetate: 1, 2
- sulfoacetaldehyde degradation I: 1, 2
- peptidoglycan biosynthesis I (meso-diaminopimelate containing): 1, 1
- CDP-6-deoxy-D-gulose biosynthesis: 1, 8
- starch degradation III: 1, 8
- glucosylglycerol biosynthesis: 1, 8
- cyclic electron flow: 1, 5
- L-phenylalanine biosynthesis III (cytosolic, plants): 1, 3
- 3-dimethylallyl-4-hydroxybenzoate biosynthesis: 1, 1
- glutathione-glutaredoxin redox reactions: 1, 0
- protein citrullination: 1, 1
- PRPP biosynthesis: 1, 5
- protective electron sinks in the thylakoid membrane (PSII to PTOX): 1, 4
- N-methyl-Δ1-pyrrolinium cation biosynthesis: 1, 1
- superpathway of glycolysis, pyruvate dehydrogenase, TCA, and glyoxylate bypass: 1, 5
- rutin degradation: 1, 1
- 2,5-xylenol and 3,5-xylenol degradation: 1, 2
- 3-methylthiopropanoate biosynthesis: 1, 5
- coenzyme M biosynthesis I: 1, 1
- acrylonitrile degradation I: 1, 3
- adenosylcobinamide-GDP biosynthesis from cobyrinate a,c-diamide: 1, 0
- hydrogen to fumarate electron transfer: 1, 5
- NADH to fumarate electron transfer: 1, 5
- 5,6-dimethylbenzimidazole biosynthesis I (aerobic): 1, 3
- roseoflavin biosynthesis: 1, 3
- ribose phosphorylation: 1, 7
- gentisate degradation I: 1, 1
- 5-nitroanthranilate degradation: 1, 1
- jasmonoyl-L-isoleucine inactivation: 1, 1
- phosphatidylserine biosynthesis I: 1, 2
- myxol-2' fucoside biosynthesis: 1, 1
- sorgoleone biosynthesis: 1, 4
- methyl indole-3-acetate interconversion: 1, 2
- esterified suberin biosynthesis: 1, 1
- quercetin glucoside biosynthesis (Allium): 1, 3
- L-phenylalanine degradation II (anaerobic): 1, 7
- L-phenylalanine degradation VI (Stickland reaction): 1, 7
- phenylethylamine degradation I: 1, 8
- the visual cycle I (vertebrates): 1, 7
- superpathway of sulfide oxidation (Acidithiobacillus ferrooxidans): 1, 0
- L-dopa degradation: 1, 1
- peptidoglycan biosynthesis III (mycobacteria): 1, 1
- homocarnosine biosynthesis: 1, 3
- caffeoylglucarate biosynthesis: 1, 1
- trans-caffeate degradation (aerobic): 1, 1
- suberin monomers biosynthesis: 1, 1
- pyridoxal 5'-phosphate biosynthesis II: 1, 4
- peptidoglycan biosynthesis V (beta-lactam resistance): 1, 1
- eumelanin biosynthesis: 1, 0
- phloridzin biosynthesis: 1, 2
- 8-amino-7-oxononanoate biosynthesis II: 1, 3
- 8-amino-7-oxononanoate biosynthesis I: 1, 3
- 8-amino-7-oxononanoate biosynthesis IV: 1, 3
- arachidonate biosynthesis I (6-desaturase, lower eukaryotes): 1, 3
- sulfolactate degradation I: 1, 1
- sulfolactate degradation III: 1, 6
- coenzyme M biosynthesis II: 1, 6
- juvenile hormone III biosynthesis I: 1, 1
- neurosporaxanthin biosynthesis: 1, 1
- L-ascorbate degradation IV: 1, 1
- neolacto-series glycosphingolipids biosynthesis: 1, 1
- rhamnogalacturonan type I degradation II (bacteria): 1, 3
- sulfoquinovosyl diacylglycerol biosynthesis: 1, 3
- galactolipid biosynthesis II: 1, 4
- carotenoid cleavage: 1, 2
- tRNA-uridine 2-thiolation (cytoplasmic): 1, 5
- fatty acid beta-oxidation V (unsaturated, odd number, di-isomerase-dependent): 1, 2
- retinoate biosynthesis I: 1, 4
- L-alanine biosynthesis III: 1, 7
- thiamine diphosphate biosynthesis II (Bacillus): 1, 2
- thiamine diphosphate biosynthesis I (E. coli): 1, 2
- base-degraded thiamine salvage: 1, 4
- selenate reduction: 1, 4
- cholesterol degradation to androstenedione I (cholesterol oxidase): 1, 1
- lipoate salvage II: 1, 1
- heptadecane biosynthesis: 1, 1
- N1-methyl-N3-aminocarboxypropyl-pseudouridine-modified rRNA biosynthesis: 1, 1
- ginsenosides biosynthesis: 1, 1
- 5-deoxystrigol biosynthesis: 1, 2
- 4-hydroxy-2-nonenal detoxification: 1, 1
- quercetin glucoside degradation (Allium): 1, 5
- phosphatidylserine biosynthesis II: 1, 3
- phosphatidylethanolamine biosynthesis III: 1, 3
- 7-dehydroporiferasterol biosynthesis: 1, 2
- tunicamycin biosynthesis: 1, 11
- indole-3-acetate biosynthesis V (bacteria and fungi): 1, 2
- indole glucosinolate activation (herbivore attack): 1, 2
- ginkgotoxin biosynthesis: 1, 3
- tetrahydropteridine recycling: 1, 3
- methylwyosine biosynthesis: 1, 1
- Escherichia coli serotype O:86 O antigen biosynthesis: 1, 5
- Escherichia coli serotype O:127 O antigen biosynthesis: 1, 5
- beta-D-glucuronide and D-glucuronate degradation: 1, 0
- oleate beta-oxidation (reductase-dependent, yeast): 1, 2
- D-galacturonate degradation IV: 1, 0
- lincomycin A biosynthesis: 1, 0
- (5R)-carbapenem carboxylate biosynthesis: 1, 1
- bombykol biosynthesis: 1, 2
- protein O-[N-acetyl]-glucosylation: 1, 17
- nitrate reduction IX (dissimilatory): 1, 4
- glycerol-3-phosphate to hydrogen peroxide electron transport: 1, 4
- nitrate reduction I (denitrification): 1, 3
- stigma estolide biosynthesis: 1, 7
- sulfide oxidation III (to sulfite): 1, 0
- sulfur oxidation I (aerobic): 1, 0
- protein N-glycosylation (Haloferax volcanii): 1, 3
- L-cysteine biosynthesis II (tRNA-dependent): 1, 7
- tRNA-uridine 2-thiolation (mammalian mitochondria): 1, 2
- geraniol biosynthesis (cytosol): 1, 1
- chlorophyll a degradation I: 1, 0
- chlorophyll a degradation II: 1, 0
- bacteriochlorophyll b biosynthesis: 1, 1
- phycoviolobilin biosynthesis: 1, 1
- heme degradation II: 1, 1
- phycocyanobilin biosynthesis: 1, 1
- phycoerythrobilin biosynthesis II: 1, 1
- acetone degradation I (to methylglyoxal): 1, 0
- glyphosate degradation II: 1, 1
- ABH and Lewis epitopes biosynthesis from type 1 precursor disaccharide: 1, 1
- lupulone and humulone biosynthesis: 1, 3
- colupulone and cohumulone biosynthesis: 1, 3
- adlupulone and adhumulone biosynthesis: 1, 3
- D-erythronate degradation II: 1, 1
- formate to nitrite electron transfer: 1, 11
- thiosulfate oxidation III (multienzyme complex): 1, 2
- firefly bioluminescence: 1, 2
- flexixanthin biosynthesis: 1, 1
- adenosylcobinamide-GDP salvage from cobinamide I: 1, 0
- adenosylcobinamideGDP salvage from cobinamide II: 1, 0
- ricinoleate biosynthesis: 1, 4
- S-(6-hydroxy-4-methylhexan-4-yl)-L-cysteinylglycine degradation: 1, 5
- cellulose degradation II (fungi): 1, 13
- ceramide degradation by alpha-oxidation: 1, 1
- lipid IVA biosynthesis (P. putida): 1, 1
- fructosyllysine and glucosyllysine metabolism: 1, 0
- arsenite methylation (bacterial): 1, 0
- chlorophyll a2 biosynthesis: 1, 1
- chlorophyll b2 biosynthesis: 1, 2
- L-ascorbate degradation V: 1, 0
- bis(guanylyl molybdopterin) cofactor sulfurylation: 1, 7
- cyanophycin metabolism: 1, 1
- acrylate degradation II: 1, 9
- valproate beta-oxidation: 1, 1
- Salmonella enterica serotype O:13 O antigen biosynthesis: 1, 5
- lipid IVA biosynthesis (P. gingivalis): 1, 1
- lipid IVA biosynthesis (generic): 1, 1
- inulin degradation: 1, 3
- S-(2-succinyl)-L-cysteine degradation: 1, 0
- protocatechuate degradation I (meta-cleavage pathway): 1, 1
- gallate degradation II: 1, 1
- methylgallate degradation: 1, 1
- gallate degradation I: 1, 1
- capsiconiate biosynthesis: 1, 2
- beta-alanine degradation I: 1, 3
- beta-alanine degradation II: 1, 3
- isoflavonoid biosynthesis I: 1, 2
- echinatin biosynthesis: 1, 2
- canavanine degradation: 1, 5
- ammonia oxidation III: 1, 0
- glutamate removal from folates: 1, 1
- alkane oxidation: 1, 3
- bacteriochlorophyll c biosynthesis: 1, 2
- bacteriochlorophyll d biosynthesis: 1, 2
- bacteriochlorophyll e biosynthesis: 1, 2
- diacylglycerol biosynthesis (PUFA enrichment in oilseed): 1, 4
- NAD salvage pathway III (to nicotinamide riboside): 1, 8
- putrescine degradation IV: 1, 0
- L-asparagine degradation II: 1, 4
- formaldehyde oxidation III (mycothiol-dependent): 1, 0
- volatile benzenoid biosynthesis I (ester formation): 1, 1
- volatile esters biosynthesis (during fruit ripening): 1, 1
- salicortin biosynthesis: 1, 1
- benzoate biosynthesis I (CoA-dependent, beta-oxidative): 1, 1
- abscisic acid biosynthesis: 1, 4
- sterculate biosynthesis: 1, 1
- pinobanksin biosynthesis: 1, 2
- phytol salvage pathway: 1, 1
- L-ascorbate biosynthesis II (L-gulose pathway): 1, 2
- GDP-L-galactose biosynthesis: 1, 2
- acyl-[acyl-carrier protein] thioesterase pathway: 1, 2
- long-chain fatty acid activation: 1, 15
- alkane biosynthesis II: 1, 15
- lactucaxanthin biosynthesis: 1, 1
- cardiolipin and phosphatidylethanolamine biosynthesis (Xanthomonas): 1, 1
- L-lysine degradation VIII: 1, 0
- L-lysine degradation VI: 1, 0
- L-lysine degradation IX: 1, 0
- L-lysine degradation IV: 1, 3
- L-lysine degradation X: 1, 3
- L-lysine degradation III: 1, 3
- L-lysine degradation I: 1, 3
- bis(tungstenpterin) cofactor biosynthesis: 1, 4
- icosapentaenoate biosynthesis I (lower eukaryotes): 1, 3
- molybdenum cofactor sulfulylation (eukaryotes): 1, 7
- betalamic acid biosynthesis: 1, 1
- betacyanin biosynthesis: 1, 0
- L-tryptophan degradation I (via anthranilate): 1, 1
- diethylphosphate degradation: 1, 1
- 4-nitrotoluene degradation II: 1, 3
- alliin metabolism: 1, 0
- propanethial S-oxide biosynthesis: 1, 0
- (Z)-phenylmethanethial S-oxide biosynthesis: 1, 0
- methiin metabolism: 1, 0
- ethiin metabolism: 1, 0
- isopropylamine degradation: 1, 7
- peptidoglycan biosynthesis IV (Enterococcus faecium): 1, 1
- peptidoglycan biosynthesis II (staphylococci): 1, 1
- itaconate degradation: 1, 2
- di-trans,poly-cis-undecaprenyl phosphate biosynthesis: 1, 2
- beta-alanine biosynthesis IV: 1, 7
- spermine and spermidine degradation III: 1, 7
- 3,5-dimethoxytoluene biosynthesis: 1, 1
- xylan biosynthesis: 1, 2
- glutaminyl-tRNAgln biosynthesis via transamidation: 1, 1
- oleate biosynthesis IV (anaerobic): 1, 1
- mycobacterial sulfolipid biosynthesis: 1, 2
- palmitoleate biosynthesis II (plants and bacteria): 1, 2
- stearate biosynthesis III (fungi): 1, 2
- sporopollenin precursors biosynthesis: 1, 2
- (5Z)-dodecenoate biosynthesis I: 1, 1
- linoleate biosynthesis I (plants): 1, 8
- dimorphecolate biosynthesis: 1, 8
- dimethylsulfoniopropanoate biosynthesis I (Wollastonia): 1, 2
- dimethylsulfoniopropanoate biosynthesis II (Spartina): 1, 2
- arsenate detoxification III: 1, 3
- arsenic detoxification (plants): 1, 3
- 3,5-dichlorocatechol degradation: 1, 5
- 3-chlorocatechol degradation I (ortho): 1, 5
- 4,5-dichlorocatechol degradation: 1, 5
- 3,4,6-trichlorocatechol degradation: 1, 5
- CMP-N-acetylneuraminate biosynthesis II (bacteria): 1, 1
- queuosine biosynthesis III (queuosine salvage): 1, 11
- DIBOA-glucoside biosynthesis: 1, 2
- guanine and guanosine salvage II: 1, 3
- detoxification of reactive carbonyls in chloroplasts: 1, 6
- methylglyoxal degradation III: 1, 6
- candicidin biosynthesis: 1, 12
- cyanuric acid degradation I: 1, 0
- uracil degradation III: 1, 0
- cyanuric acid degradation II: 1, 0
- urea degradation I: 1, 0
- allantoin degradation IV (anaerobic): 1, 0
- glycerol-3-phosphate to cytochrome bo oxidase electron transfer: 1, 4
- 4-aminobutanoate degradation III: 1, 3
- fucose degradation: 1, 1
- L-fucose degradation II: 1, 1
- NADH to cytochrome bo oxidase electron transfer II: 1, 26
- nitrate reduction VIIIb (dissimilatory): 1, 26
- NADH to cytochrome bd oxidase electron transfer II: 1, 26
- cis-zeatin biosynthesis: 1, 1
- methylphosphonate degradation I: 1, 2
- proline to cytochrome bo oxidase electron transfer: 1, 1
- guaiacol biosynthesis: 1, 1
- actinorhodin biosynthesis: 1, 10
- lutein biosynthesis: 1, 1
- okenone biosynthesis: 1, 1
- chlorobactene biosynthesis: 1, 1
- chlorophyll a biosynthesis III: 1, 1
- succinate to plastoquinol oxidase: 1, 5
- lipid IVA biosynthesis (2,3-diamino-2,3-dideoxy-D-glucopyranose-containing): 1, 1
- lipid IVA biosynthesis (H. pylori): 1, 1
- serotonin and melatonin biosynthesis: 1, 6
- betaxanthin biosynthesis (via dopamine): 1, 6
- L-dopa degradation II (bacterial): 1, 6
- hypotaurine degradation: 1, 11
- sterol biosynthesis (methylotrophs): 1, 2
- aspirin triggered resolvin E biosynthesis: 1, 2
- L-phenylalanine degradation I (aerobic): 1, 1
- L-tyrosine biosynthesis IV: 1, 1
- nicotine degradation IV: 1, 9
- aromatic biogenic amine degradation (bacteria): 1, 7
- indole-3-acetate biosynthesis I: 1, 1
- indole-3-acetate biosynthesis III (bacteria): 1, 3
- indole-3-acetate biosynthesis IV (bacteria): 1, 3
- cuticular wax biosynthesis: 1, 14
- superpathway of methylsalicylate metabolism: 1, 2
- S-adenosyl-L-methionine biosynthesis: 1, 1
- salicylate degradation I: 1, 4
- creatinine degradation II: 1, 1
- sedoheptulose bisphosphate bypass: 1, 12
- D-cycloserine biosynthesis: 1, 4
- N-3-oxalyl-L-2,3-diaminopropanoate biosynthesis: 1, 4
- siroheme biosynthesis: 1, 1
- superpathway of polyamine biosynthesis II: 1, 2
- indolmycin biosynthesis: 1, 0
- epoxysqualene biosynthesis: 1, 1
- pyruvate fermentation to acetate VI: 1, 3
- succinate to cytochrome bd oxidase electron transfer: 1, 5
- succinate to cytochrome bo oxidase electron transfer: 1, 5
- 4-aminobutanoate degradation IV: 1, 1
- N-methylpyrrolidone degradation: 1, 1
- 4-aminobutanoate degradation I: 1, 1
- 4-aminobutanoate degradation II: 1, 3
- 4-hydroxyphenylacetate degradation: 1, 3
- nicotine degradation II (pyrrolidine pathway): 1, 3
- dissimilatory sulfate reduction I (to hydrogen sufide)): 1, 6
- sulfite oxidation III: 1, 6
- sulfite oxidation II: 1, 2
- sulfite oxidation IV: 1, 2
- lipid IVA biosynthesis: 1, 1
- thiamine salvage III: 1, 3
- acyl-CoA hydrolysis: 1, 5
- sulfur volatiles biosynthesis: 1, 1
- thioredoxin pathway: 1, 28
- thiosulfate disproportionation IV (rhodanese): 1, 8
- L-threonine degradation V: 1, 6
- L-threonine degradation IV: 1, 4
- glycine biosynthesis IV: 1, 4
- hexaprenyl diphosphate biosynthesis: 1, 3
- oleandomycin activation/inactivation: 1, 7
- trehalose biosynthesis III: 1, 12
- superpathway of hyoscyamine (atropine) and scopolamine biosynthesis: 1, 2
- tropane alkaloids biosynthesis: 1, 2
- calystegine biosynthesis: 1, 1
- L-tryptophan degradation XIII (Stickland reaction): 1, 6
- L-tryptophan degradation VIII (to tryptophol): 1, 6
- L-tryptophan degradation IV (via indole-3-lactate): 1, 6
- indole-3-acetate biosynthesis VI (bacteria): 1, 6
- L-tyrosine degradation V (Stickland reaction): 1, 8
- atromentin biosynthesis: 1, 8
- 4-hydroxyphenylpyruvate biosynthesis: 1, 8
- 4-hydroxybenzoate biosynthesis I (eukaryotes): 1, 8
- L-tyrosine degradation II: 1, 8
- L-tyrosine degradation IV (to 4-methylphenol): 1, 8
- (S)-reticuline biosynthesis II: 1, 6
- hydroxycinnamic acid tyramine amides biosynthesis: 1, 6
- Amaryllidacea alkaloids biosynthesis: 1, 6
- methanofuran biosynthesis: 1, 6
- octopamine biosynthesis: 1, 6
- UDP-beta-L-arabinose biosynthesis I (from UDP-alpha-D-xylose): 1, 2
- UDP-beta-L-rhamnose biosynthesis: 1, 2
- UDP-alpha-D-galacturonate biosynthesis I (from UDP-D-glucuronate): 1, 3
- UDP-alpha-D-xylose biosynthesis: 1, 6
- Salmonella enterica serotype O:54 O antigen biosynthesis: 1, 1
- poly(glycerol phosphate) wall teichoic acid biosynthesis: 1, 1
- UDP-N-acetyl-alpha-D-mannosaminouronate biosynthesis: 1, 1
- Escherichia coli serotype O:1B/Salmonella enterica serotype O:42 O antigen biosynthesis: 1, 1
- poly(3-O-beta-D-glucopyranosyl-N-acetylgalactosamine 1-phosphate) wall teichoic acid biosynthesis: 1, 1
- Escherichia coli serotype O:85/Salmonella enterica serotype O:17 O antigen biosynthesis: 1, 1
- mycolyl-arabinogalactan-peptidoglycan complex biosynthesis: 1, 3
- UDP-alpha-D-galactose biosynthesis: 1, 3
- superpathway of UDP-glucose-derived O-antigen building blocks biosynthesis: 1, 3
- colanic acid building blocks biosynthesis: 1, 3
- UDP-N-acetylmuramoyl-pentapeptide biosynthesis I (meso-diaminopimelate containing): 1, 2
- UDP-N-acetylmuramoyl-pentapeptide biosynthesis III (meso-diaminopimelate containing): 1, 2
- UDP-N-acetylmuramoyl-pentapeptide biosynthesis II (lysine-containing): 1, 2
- teichuronic acid biosynthesis (B. subtilis 168): 1, 6
- UDP-alpha-D-glucuronate biosynthesis (from UDP-glucose): 1, 6
- pyrimidine nucleobases salvage I: 1, 5
- urea degradation II: 1, 1
- D-arabitol degradation: 1, 6
- D-xylose degradation I: 1, 6